MapMan bin: Enzyme classification > EC_4 lyases > EC_4.3 carbon-nitrogen lyase
Species: Lotus japonicus
Database: MapMan bin assignment (MapMan store resource 543)
Identifier: 50.4.3
Parent bin: Enzyme classification > EC_4 lyases

Genes assigned to this bin (10):
lotjagi3g1v0470200, lotjagi4g1v0259400_lc, lotjagi1g1v0666700, lotjagi4g1v0259700_lc, lotjagi3g1v0032500, lotjagi1g1v0666400, lotjagi4g1v0259600, lotjagi4g1v0137400, lotjagi6g1v0223900, lotjagi1g1v0208100
